MapMan bin: Amino acid metabolism > biosynthesis > glutamate family > histidine > histidinol-phosphate phosphatase
Species: Ostreococcus lucimarinus
Database: MapMan bin assignment (Mercator4 X4, Ensembl Plants 39)
Identifier: 4.1.1.2.8
Parent bin: Amino acid metabolism > biosynthesis > glutamate family > histidine

Genes assigned to this bin (1):
- OSTLU_31726 (hypothetical protein)
